Organism: Streptococcus pneumoniae Taiwan19F-14
Source: SPNE487213Cyc 17.0 (computationally predicted pathway/genome database)

Reaction steps:
1. H+ + L-arginine => CO2 + agmatine (EC 4.1.1.19)
   enzyme: arginine decarboxylase, encoded by SPT_1284; located in cytoplasm
2. H2O + agmatine => H+ + ammonia + N-carbamoylputrescine (EC 3.5.3.12)
   enzyme: agmatine deiminase, encoded by aguA (SPT_1278); located in cytoplasm
3. H+ + N-carbamoylputrescine + H2O => putrescine + CO2 + ammonia (EC 3.5.1.53)
   enzyme: N-carbamoylputrescine amidase, encoded by aguB (SPT_1277); located in cytoplasm
4. H+ + S-adenosyl-L-methionine => CO2 + S-adenosyl-L-methioninamine (EC 4.1.1.50)
   no enzyme is linked to this step in the database
5. putrescine + S-adenosyl-L-methioninamine => H+ + spermidine + S-methyl-5'-thioadenosine (EC 2.5.1.16)
   enzyme: spermidine synthase, encoded by speE (SPT_1281); located in cytoplasm
6. spermidine + S-adenosyl-L-methioninamine => H+ + spermine + S-methyl-5'-thioadenosine (EC 2.5.1.22)
   enzyme: spermine synthase, encoded by speE (SPT_1281); located in cytoplasm; evidence: computational, PMID 15189570

Genes (4): SPT_1284, aguA, aguB, speE

The pathway described above is: superpathway of polyamine biosynthesis II

Identifier: POLYAMINSYN3-PWY
Synonyms: polyamn
Pathway class: Amines and Polyamines Biosynthesis
Sub-pathways: spermidine biosynthesis I; putrescine biosynthesis II
Evidence: computational
